Regulon: Bostr.0568s0116 targets (part 3 of 4)
Species: Boechera stricta
Database: PlantRegMap
Method: promoter scan with the factor's binding motif, no further support

Genes with the motif in their promoter, continued:
Bostr.25219s0064, Bostr.25219s0076, Bostr.25219s0088, Bostr.25219s0092, Bostr.25219s0096, Bostr.25219s0097, Bostr.25219s0103, Bostr.25219s0130, Bostr.25219s0144, Bostr.25219s0146, Bostr.25219s0147, Bostr.25219s0158, Bostr.25219s0162, Bostr.25219s0197, Bostr.25219s0198, Bostr.25219s0205, Bostr.25219s0207, Bostr.25219s0208, Bostr.25219s0213, Bostr.25219s0222, Bostr.25219s0226, Bostr.25219s0230, Bostr.25219s0235, Bostr.25219s0243, Bostr.25219s0245,
Bostr.25219s0247, Bostr.25219s0252, Bostr.25219s0260, Bostr.25219s0261, Bostr.25219s0269, Bostr.25219s0271, Bostr.25219s0272, Bostr.25219s0282, Bostr.25219s0284, Bostr.25219s0288, Bostr.25219s0290, Bostr.25219s0315, Bostr.25219s0322, Bostr.25219s0325, Bostr.25219s0326, Bostr.25219s0334, Bostr.25219s0337, Bostr.25219s0347, Bostr.25219s0357, Bostr.25219s0361, Bostr.25219s0365, Bostr.25219s0366, Bostr.25219s0367, Bostr.25219s0370, Bostr.25219s0372,
Bostr.25219s0383, Bostr.25219s0384, Bostr.25219s0386, Bostr.25219s0387, Bostr.25219s0391, Bostr.25219s0398, Bostr.25219s0405, Bostr.25219s0406, Bostr.25219s0413, Bostr.25219s0414, Bostr.25219s0415, Bostr.25219s0416, Bostr.25219s0421, Bostr.25219s0422, Bostr.25219s0434, Bostr.25219s0440, Bostr.25219s0446, Bostr.25219s0450, Bostr.25219s0451, Bostr.25219s0455, Bostr.25219s0472, Bostr.25219s0474, Bostr.25219s0479, Bostr.25219s0480, Bostr.25219s0494,
Bostr.25219s0497, Bostr.25219s0498, Bostr.25219s0500, Bostr.25219s0501, Bostr.25219s0502, Bostr.25219s0506, Bostr.25219s0507, Bostr.25219s0517, Bostr.25219s0520, Bostr.25219s0526, Bostr.25219s0535, Bostr.25219s0546, Bostr.25219s0550, Bostr.25219s0553, Bostr.25219s0554, Bostr.25219s0555, Bostr.25219s0563, Bostr.25219s0566, Bostr.25301s0001, Bostr.25375s0008, Bostr.25375s0011, Bostr.25375s0017, Bostr.25375s0021, Bostr.25375s0028, Bostr.25375s0033,
Bostr.25375s0041, Bostr.25375s0042, Bostr.25463s0005, Bostr.25463s0007, Bostr.25463s0019, Bostr.25463s0028, Bostr.25463s0031, Bostr.25463s0054, Bostr.25463s0067, Bostr.25463s0071, Bostr.25463s0080, Bostr.25463s0088, Bostr.25463s0089, Bostr.25463s0090, Bostr.25463s0097, Bostr.25463s0101, Bostr.25463s0102, Bostr.25463s0103, Bostr.25463s0110, Bostr.25463s0136, Bostr.25463s0150, Bostr.25463s0155, Bostr.25463s0169, Bostr.25463s0173, Bostr.25463s0178,
Bostr.25463s0193, Bostr.25463s0203, Bostr.25463s0207, Bostr.25463s0208, Bostr.25463s0212, Bostr.25463s0213, Bostr.25463s0216, Bostr.25463s0226, Bostr.25463s0227, Bostr.25463s0235, Bostr.25463s0240, Bostr.25463s0250, Bostr.25463s0255, Bostr.25463s0257, Bostr.25463s0259, Bostr.25463s0262, Bostr.25463s0271, Bostr.25463s0277, Bostr.25463s0279, Bostr.25463s0319, Bostr.25463s0329, Bostr.25463s0331, Bostr.25463s0343, Bostr.25463s0344, Bostr.25463s0347,
Bostr.25463s0362, Bostr.25463s0363, Bostr.25463s0376, Bostr.25463s0393, Bostr.25463s0398, Bostr.25463s0416, Bostr.25463s0421, Bostr.25463s0426, Bostr.25494s0007, Bostr.25494s0016, Bostr.25494s0020, Bostr.25494s0024, Bostr.25494s0025, Bostr.25494s0026, Bostr.25494s0029, Bostr.25494s0036, Bostr.25494s0039, Bostr.25494s0040, Bostr.25494s0045, Bostr.25494s0056, Bostr.25542s0007, Bostr.25542s0010, Bostr.25542s0020, Bostr.25542s0023, Bostr.25542s0024,
Bostr.25542s0025, Bostr.25542s0030, Bostr.25542s0032, Bostr.25542s0041, Bostr.25542s0043, Bostr.25542s0045, Bostr.25542s0050, Bostr.25542s0051, Bostr.25542s0060, Bostr.25542s0069, Bostr.25542s0072, Bostr.25542s0081, Bostr.25542s0083, Bostr.25542s0088, Bostr.25542s0092, Bostr.25542s0098, Bostr.25542s0102, Bostr.25542s0107, Bostr.25542s0119, Bostr.25542s0120, Bostr.25542s0122, Bostr.25542s0123, Bostr.25542s0130, Bostr.25542s0134, Bostr.25542s0142,
Bostr.25542s0155, Bostr.25542s0162, Bostr.25542s0163, Bostr.25542s0166, Bostr.25542s0167, Bostr.25542s0175, Bostr.25542s0176, Bostr.25542s0177, Bostr.25542s0180, Bostr.25542s0181, Bostr.25542s0184, Bostr.25542s0187, Bostr.25542s0188, Bostr.25542s0190, Bostr.25542s0192, Bostr.25542s0193, Bostr.25542s0202, Bostr.25542s0208, Bostr.25542s0215, Bostr.25542s0223, Bostr.25542s0226, Bostr.25542s0228, Bostr.25542s0233, Bostr.25542s0234, Bostr.25542s0241,
Bostr.25570s0004, Bostr.25570s0017, Bostr.25570s0018, Bostr.25570s0019, Bostr.25570s0029, Bostr.2570s0006, Bostr.2570s0008, Bostr.2570s0019, Bostr.2570s0032, Bostr.2570s0034, Bostr.2570s0040, Bostr.2570s0045, Bostr.2570s0049, Bostr.2570s0057, Bostr.2570s0058, Bostr.2570s0066, Bostr.2570s0067, Bostr.2570s0068, Bostr.2570s0071, Bostr.2570s0072, Bostr.2570s0079, Bostr.2570s0082, Bostr.2570s0086, Bostr.2570s0087, Bostr.2570s0090,
Bostr.2570s0095, Bostr.2570s0096, Bostr.2570s0100, Bostr.2570s0101, Bostr.2570s0102, Bostr.2570s0103, Bostr.2570s0105, Bostr.2570s0115, Bostr.2570s0116, Bostr.2570s0117, Bostr.2570s0120, Bostr.2570s0121, Bostr.2570s0127, Bostr.2570s0134, Bostr.2570s0135, Bostr.2570s0136, Bostr.2570s0142, Bostr.2570s0145, Bostr.2570s0150, Bostr.2570s0152, Bostr.2570s0153, Bostr.2570s0156, Bostr.2570s0158, Bostr.2570s0159, Bostr.2570s0164,
Bostr.2570s0170, Bostr.2570s0200, Bostr.2570s0223, Bostr.2570s0231, Bostr.2570s0242, Bostr.2570s0243, Bostr.2570s0251, Bostr.2570s0252, Bostr.2570s0263, Bostr.2570s0264, Bostr.2570s0272, Bostr.2570s0276, Bostr.2570s0277, Bostr.2570s0282, Bostr.2570s0297, Bostr.2570s0303, Bostr.2570s0306, Bostr.2570s0309, Bostr.2570s0315, Bostr.2570s0320, Bostr.2570s0321, Bostr.2570s0323, Bostr.2570s0324, Bostr.2570s0328, Bostr.2570s0342,
Bostr.25849s0004, Bostr.25849s0015, Bostr.25849s0019, Bostr.25849s0023, Bostr.25889s0001, Bostr.25993s0004, Bostr.25993s0009, Bostr.25993s0010, Bostr.25993s0019, Bostr.25993s0022, Bostr.25993s0023, Bostr.25993s0026, Bostr.25993s0028, Bostr.25993s0037, Bostr.25993s0038, Bostr.25993s0044, Bostr.25993s0047, Bostr.25993s0060, Bostr.25993s0061, Bostr.25993s0071, Bostr.25993s0074, Bostr.25993s0080, Bostr.25993s0086, Bostr.25993s0087, Bostr.25993s0088,
Bostr.25993s0089, Bostr.25993s0098, Bostr.25993s0102, Bostr.25993s0106, Bostr.25993s0112, Bostr.25993s0113, Bostr.25993s0117, Bostr.25993s0123, Bostr.25993s0131, Bostr.25993s0132, Bostr.25993s0134, Bostr.25993s0135, Bostr.25993s0138, Bostr.25993s0143, Bostr.25993s0148, Bostr.25993s0149, Bostr.25993s0155, Bostr.25993s0156, Bostr.25993s0164, Bostr.25993s0168, Bostr.25993s0185, Bostr.25993s0187, Bostr.25993s0193, Bostr.25993s0195, Bostr.25993s0209,
Bostr.25993s0217, Bostr.25993s0218, Bostr.25993s0219, Bostr.25993s0221, Bostr.25993s0227, Bostr.25993s0241, Bostr.25993s0247, Bostr.25993s0255, Bostr.25993s0257, Bostr.25993s0259, Bostr.25993s0263, Bostr.25993s0264, Bostr.25993s0274, Bostr.25993s0288, Bostr.25993s0290, Bostr.25993s0293, Bostr.25993s0296, Bostr.25993s0304, Bostr.25993s0305, Bostr.25993s0308, Bostr.25993s0336, Bostr.25993s0337, Bostr.25993s0339, Bostr.25993s0343, Bostr.25993s0353,
Bostr.25993s0354, Bostr.25993s0357, Bostr.25993s0361, Bostr.25993s0363, Bostr.25993s0364, Bostr.25993s0374, Bostr.25993s0380, Bostr.25993s0389, Bostr.25993s0390, Bostr.25993s0407, Bostr.25993s0430, Bostr.25993s0431, Bostr.25993s0433, Bostr.25993s0436, Bostr.25993s0442, Bostr.25993s0444, Bostr.25993s0446, Bostr.25993s0448, Bostr.25993s0453, Bostr.25993s0454, Bostr.25993s0463, Bostr.25993s0467, Bostr.25993s0473, Bostr.25993s0481, Bostr.25993s0490,
Bostr.25993s0500, Bostr.25993s0507, Bostr.25993s0513, Bostr.25993s0520, Bostr.25993s0529, Bostr.25993s0534, Bostr.25993s0546, Bostr.25993s0549, Bostr.25993s0565, Bostr.25993s0566, Bostr.25993s0574, Bostr.25993s0577, Bostr.25993s0580, Bostr.25993s0587, Bostr.25993s0588, Bostr.25993s0590, Bostr.25993s0595, Bostr.25993s0596, Bostr.25993s0600, Bostr.25993s0604, Bostr.25993s0607, Bostr.2618s0003, Bostr.2618s0005, Bostr.2618s0013, Bostr.2618s0019,
Bostr.2618s0020, Bostr.2618s0021, Bostr.2618s0024, Bostr.2618s0025, Bostr.2618s0034, Bostr.2618s0035, Bostr.2618s0037, Bostr.2618s0041, Bostr.2618s0043, Bostr.2618s0054, Bostr.2618s0056, Bostr.2618s0061, Bostr.2618s0062, Bostr.2618s0066, Bostr.2626s0002, Bostr.26309s0001, Bostr.26326s0011, Bostr.26326s0013, Bostr.26326s0023, Bostr.26326s0028, Bostr.26326s0037, Bostr.26326s0041, Bostr.26326s0053, Bostr.26326s0057, Bostr.26326s0061,
Bostr.26326s0066, Bostr.26326s0070, Bostr.26326s0074, Bostr.26326s0077, Bostr.26326s0081, Bostr.26326s0093, Bostr.26326s0100, Bostr.26326s0106, Bostr.26326s0110, Bostr.26326s0111, Bostr.26326s0114, Bostr.26326s0118, Bostr.26326s0119, Bostr.26326s0124, Bostr.26326s0126, Bostr.26326s0127, Bostr.26326s0128, Bostr.26326s0132, Bostr.26326s0138, Bostr.26326s0140, Bostr.26326s0141, Bostr.26326s0144, Bostr.26326s0151, Bostr.26326s0155, Bostr.26326s0158,
Bostr.26326s0160, Bostr.26326s0162, Bostr.26326s0164, Bostr.26326s0165, Bostr.26326s0168, Bostr.26326s0171, Bostr.26326s0172, Bostr.2647s0001, Bostr.2651s0001, Bostr.26527s0010, Bostr.26527s0016, Bostr.26527s0020, Bostr.26527s0023, Bostr.26527s0026, Bostr.26527s0028, Bostr.26527s0029, Bostr.26527s0030, Bostr.26527s0031, Bostr.26527s0038, Bostr.26527s0042, Bostr.26527s0058, Bostr.26527s0060, Bostr.26527s0065, Bostr.26527s0069, Bostr.26527s0070,
Bostr.26527s0076, Bostr.26527s0079, Bostr.26527s0080, Bostr.26527s0087, Bostr.26527s0088, Bostr.26527s0090, Bostr.26527s0092, Bostr.26527s0093, Bostr.26527s0094, Bostr.26527s0099, Bostr.26527s0103, Bostr.26527s0104, Bostr.26527s0115, Bostr.26527s0124, Bostr.26527s0126, Bostr.26527s0127, Bostr.26527s0132, Bostr.26527s0135, Bostr.26527s0141, Bostr.26527s0142, Bostr.26527s0145, Bostr.26527s0150, Bostr.26527s0151, Bostr.26527s0156, Bostr.26527s0163,
Bostr.26527s0164, Bostr.26527s0166, Bostr.26527s0167, Bostr.26527s0171, Bostr.26527s0173, Bostr.26527s0179, Bostr.26527s0184, Bostr.26527s0189, Bostr.26527s0193, Bostr.26527s0201, Bostr.26527s0202, Bostr.26527s0208, Bostr.26527s0210, Bostr.26527s0214, Bostr.26527s0221, Bostr.26527s0237, Bostr.26527s0238, Bostr.26527s0245, Bostr.26527s0251, Bostr.26527s0253, Bostr.26527s0261, Bostr.26527s0262, Bostr.26527s0264, Bostr.26527s0276, Bostr.26527s0277,
Bostr.26527s0278, Bostr.26527s0279, Bostr.26527s0285, Bostr.26527s0290, Bostr.26527s0291, Bostr.26527s0294, Bostr.26527s0305, Bostr.26527s0313, Bostr.26527s0315, Bostr.26527s0316, Bostr.26527s0320, Bostr.26527s0343, Bostr.26527s0350, Bostr.26527s0352, Bostr.26527s0357, Bostr.26527s0358, Bostr.26527s0369, Bostr.26527s0370, Bostr.26527s0376, Bostr.26527s0379, Bostr.26527s0382, Bostr.26527s0398, Bostr.26527s0399, Bostr.26527s0412, Bostr.26527s0432,
Bostr.26527s0438, Bostr.26527s0439, Bostr.26527s0446, Bostr.26527s0449, Bostr.26527s0463, Bostr.26527s0466, Bostr.26527s0473, Bostr.26527s0474, Bostr.26613s0003, Bostr.26613s0010, Bostr.26675s0010, Bostr.26675s0014, Bostr.26675s0020, Bostr.26675s0023, Bostr.26675s0025, Bostr.26675s0026, Bostr.26675s0029, Bostr.26675s0030, Bostr.26675s0035, Bostr.26675s0041, Bostr.26675s0042, Bostr.26675s0053, Bostr.26675s0054, Bostr.26675s0055, Bostr.26675s0057,
Bostr.26675s0061, Bostr.26675s0066, Bostr.26675s0069, Bostr.26675s0072, Bostr.26675s0075, Bostr.26675s0076, Bostr.26675s0081, Bostr.26675s0084, Bostr.26675s0092, Bostr.26675s0096, Bostr.26675s0108, Bostr.26675s0109, Bostr.26675s0111, Bostr.26675s0113, Bostr.26675s0117, Bostr.26675s0125, Bostr.26675s0126, Bostr.26675s0127, Bostr.26675s0129, Bostr.26675s0130, Bostr.26675s0143, Bostr.26675s0145, Bostr.26675s0146, Bostr.26675s0170, Bostr.26675s0171,
Bostr.26675s0172, Bostr.26675s0173, Bostr.26675s0176, Bostr.26675s0177, Bostr.26675s0178, Bostr.26675s0181, Bostr.26675s0191, Bostr.26675s0213, Bostr.26675s0216, Bostr.26675s0217, Bostr.26675s0221, Bostr.26675s0227, Bostr.26675s0228, Bostr.26675s0230, Bostr.26675s0233, Bostr.26675s0235, Bostr.26675s0238, Bostr.26675s0240, Bostr.26675s0242, Bostr.26675s0244, Bostr.26675s0245, Bostr.26675s0247, Bostr.26675s0249, Bostr.26675s0256, Bostr.26675s0260,
Bostr.26675s0262, Bostr.26675s0265, Bostr.26675s0275, Bostr.26675s0276, Bostr.26675s0277, Bostr.26675s0278, Bostr.26675s0285, Bostr.26675s0286, Bostr.26675s0292, Bostr.26675s0295, Bostr.26675s0302, Bostr.26675s0304, Bostr.26675s0306, Bostr.26675s0314, Bostr.26675s0320, Bostr.26675s0322, Bostr.26675s0324, Bostr.26675s0343, Bostr.26675s0356, Bostr.26675s0363, Bostr.26675s0364, Bostr.26675s0365, Bostr.26675s0368, Bostr.26675s0370, Bostr.26675s0371,
Bostr.26675s0376, Bostr.26675s0386, Bostr.26675s0389, Bostr.26675s0396, Bostr.26675s0402, Bostr.26675s0403, Bostr.26675s0408, Bostr.26675s0409, Bostr.26675s0412, Bostr.26675s0413, Bostr.26675s0420, Bostr.26675s0425, Bostr.26675s0430, Bostr.26675s0448, Bostr.26833s0007, Bostr.26833s0008, Bostr.26833s0013, Bostr.26833s0023, Bostr.26833s0027, Bostr.26833s0030, Bostr.26833s0037, Bostr.26833s0045, Bostr.26833s0046, Bostr.26833s0047, Bostr.26833s0063,
Bostr.26833s0064, Bostr.26833s0076, Bostr.26833s0077, Bostr.26833s0081, Bostr.26833s0084, Bostr.26833s0099, Bostr.26833s0126, Bostr.26833s0128, Bostr.26833s0130, Bostr.26833s0131, Bostr.26833s0133, Bostr.26833s0146, Bostr.26833s0147, Bostr.26833s0150, Bostr.26833s0152, Bostr.26833s0158, Bostr.26833s0164, Bostr.26833s0165, Bostr.26833s0169, Bostr.26833s0181, Bostr.26833s0191, Bostr.26833s0196, Bostr.26833s0200, Bostr.26833s0217, Bostr.26833s0219,
Bostr.26833s0224, Bostr.26833s0225, Bostr.26833s0231, Bostr.26833s0232, Bostr.26833s0234, Bostr.26833s0251, Bostr.26833s0255, Bostr.26833s0256, Bostr.26833s0259, Bostr.26833s0261, Bostr.26833s0262, Bostr.26833s0263, Bostr.26833s0264, Bostr.26833s0267, Bostr.26833s0274, Bostr.26833s0279, Bostr.26833s0305, Bostr.26833s0316, Bostr.26833s0317, Bostr.26833s0322, Bostr.26833s0326, Bostr.26833s0331, Bostr.26833s0333, Bostr.26833s0337, Bostr.26833s0344,
Bostr.26833s0345, Bostr.26833s0346, Bostr.26833s0355, Bostr.26833s0356, Bostr.26833s0370, Bostr.26833s0371, Bostr.26833s0387, Bostr.26833s0388, Bostr.26833s0394, Bostr.26833s0397, Bostr.26833s0402, Bostr.26833s0407, Bostr.26833s0414, Bostr.26833s0417, Bostr.26833s0422, Bostr.26833s0438, Bostr.26833s0443, Bostr.26833s0451, Bostr.26833s0458, Bostr.26833s0459, Bostr.26833s0460, Bostr.26833s0463, Bostr.26833s0481, Bostr.26833s0493, Bostr.26833s0511,
Bostr.26833s0512, Bostr.26833s0517, Bostr.26833s0518, Bostr.26833s0521, Bostr.26833s0523, Bostr.26833s0525, Bostr.26833s0526, Bostr.26833s0527, Bostr.26833s0528, Bostr.26833s0532, Bostr.26833s0535, Bostr.26833s0536, Bostr.26833s0545, Bostr.26833s0548, Bostr.26833s0554, Bostr.26833s0555, Bostr.26833s0560, Bostr.26833s0566, Bostr.26833s0572, Bostr.26833s0581, Bostr.26833s0595, Bostr.26833s0596, Bostr.26833s0608, Bostr.26833s0609, Bostr.26833s0612,
Bostr.26833s0615, Bostr.26833s0624, Bostr.26833s0625, Bostr.26833s0627, Bostr.26833s0634, Bostr.26833s0643, Bostr.26833s0646, Bostr.26833s0655, Bostr.26833s0659, Bostr.26833s0661, Bostr.26833s0668, Bostr.26833s0673, Bostr.26833s0676, Bostr.26833s0682, Bostr.26833s0687, Bostr.26833s0690, Bostr.26833s0696, Bostr.26833s0697, Bostr.26833s0703, Bostr.26833s0706, Bostr.26833s0714, Bostr.26833s0735, Bostr.26833s0750, Bostr.26833s0753, Bostr.26833s0754,
Bostr.26833s0764, Bostr.26833s0780, Bostr.26833s0782, Bostr.26833s0786, Bostr.26833s0795, Bostr.26833s0798, Bostr.26833s0801, Bostr.26833s0811, Bostr.26833s0813, Bostr.26833s0822, Bostr.26833s0824, Bostr.26833s0827, Bostr.26833s0829, Bostr.26833s0830, Bostr.26833s0831, Bostr.26833s0833, Bostr.26833s0834, Bostr.26833s0840, Bostr.26833s0841, Bostr.26833s0842, Bostr.26833s0846, Bostr.26833s0851, Bostr.26833s0852, Bostr.26833s0856, Bostr.26833s0865,
Bostr.26833s0869, Bostr.26833s0874, Bostr.26833s0875, Bostr.26833s0878, Bostr.26833s0879, Bostr.26833s0883, Bostr.26833s0899, Bostr.26833s0905, Bostr.26833s0907, Bostr.26833s0909, Bostr.26833s0913, Bostr.26833s0916, Bostr.26833s0933, Bostr.26833s0952, Bostr.26833s0953, Bostr.26833s0955, Bostr.26833s0957, Bostr.26833s0962, Bostr.26833s0964, Bostr.26833s0965, Bostr.26833s0969, Bostr.26833s0972, Bostr.26833s0980, Bostr.26959s0004, Bostr.26959s0006,
Bostr.26959s0007, Bostr.26959s0011, Bostr.26959s0021, Bostr.26959s0025, Bostr.26959s0028, Bostr.26959s0036, Bostr.26959s0043, Bostr.26959s0057, Bostr.26959s0058, Bostr.26959s0060, Bostr.26959s0062, Bostr.26959s0074, Bostr.26959s0076, Bostr.26959s0079, Bostr.26959s0082, Bostr.26959s0087, Bostr.26959s0088, Bostr.26959s0093, Bostr.26959s0099, Bostr.26959s0105, Bostr.26959s0107, Bostr.26959s0108, Bostr.26959s0113, Bostr.26959s0115, Bostr.26959s0135,
Bostr.26959s0137, Bostr.26959s0139, Bostr.26959s0147, Bostr.26959s0153, Bostr.26959s0155, Bostr.26959s0158, Bostr.26959s0160, Bostr.26959s0170, Bostr.26959s0185, Bostr.26959s0189, Bostr.26959s0192, Bostr.26959s0193, Bostr.26959s0199, Bostr.26959s0203, Bostr.26959s0208, Bostr.26959s0210, Bostr.26959s0229, Bostr.26959s0235, Bostr.26959s0240, Bostr.26959s0249, Bostr.26959s0252, Bostr.26959s0256, Bostr.26959s0263, Bostr.26959s0278, Bostr.26959s0286,
Bostr.26959s0290, Bostr.26959s0292, Bostr.26959s0305, Bostr.26959s0306, Bostr.26959s0310, Bostr.26959s0312, Bostr.26959s0313, Bostr.26959s0326, Bostr.26959s0331, Bostr.26959s0344, Bostr.26959s0345, Bostr.26959s0353, Bostr.26959s0361, Bostr.26959s0371, Bostr.26959s0373, Bostr.26959s0375, Bostr.26959s0385, Bostr.26959s0402, Bostr.26959s0403, Bostr.26959s0419, Bostr.26959s0432, Bostr.26959s0434, Bostr.27895s0017, Bostr.27895s0018, Bostr.27895s0019,
Bostr.27895s0028, Bostr.27895s0029, Bostr.27895s0032, Bostr.27895s0033, Bostr.27895s0043, Bostr.27895s0047, Bostr.27895s0058, Bostr.27895s0075, Bostr.27895s0079, Bostr.27895s0080, Bostr.27895s0089, Bostr.27895s0103, Bostr.27895s0108, Bostr.27895s0116, Bostr.27895s0117, Bostr.27895s0128, Bostr.27895s0140, Bostr.27895s0151, Bostr.27895s0152, Bostr.27895s0154, Bostr.27895s0162, Bostr.27895s0174, Bostr.27991s0002, Bostr.27991s0004, Bostr.27991s0010,
Bostr.27991s0016, Bostr.27991s0017, Bostr.27991s0018, Bostr.27991s0022, Bostr.27991s0027, Bostr.27991s0031, Bostr.27991s0034, Bostr.27991s0051, Bostr.27991s0053, Bostr.27991s0055, Bostr.27991s0059, Bostr.27991s0066, Bostr.27991s0069, Bostr.27991s0070, Bostr.27991s0075, Bostr.27991s0083, Bostr.27991s0086, Bostr.27991s0087, Bostr.27991s0089, Bostr.27991s0093, Bostr.27991s0097, Bostr.27991s0104, Bostr.27991s0105, Bostr.27991s0108, Bostr.27991s0109,
Bostr.27991s0116, Bostr.27991s0123, Bostr.27991s0130, Bostr.27991s0137, Bostr.27991s0139, Bostr.27991s0142, Bostr.27991s0144, Bostr.27991s0146, Bostr.27991s0149, Bostr.27991s0156, Bostr.27991s0157, Bostr.27991s0160, Bostr.27991s0161, Bostr.27991s0163, Bostr.27991s0165, Bostr.27991s0170, Bostr.27991s0173, Bostr.27991s0183, Bostr.27991s0187, Bostr.27991s0193, Bostr.27991s0200, Bostr.27991s0204, Bostr.27991s0209, Bostr.27991s0210, Bostr.27991s0220,
Bostr.27991s0221, Bostr.27991s0222, Bostr.28243s0001, Bostr.28243s0004, Bostr.28243s0006, Bostr.28243s0012, Bostr.28243s0016, Bostr.28243s0023, Bostr.28243s0036, Bostr.28243s0041, Bostr.28243s0044, Bostr.28243s0048, Bostr.28243s0049, Bostr.28243s0051, Bostr.28243s0052, Bostr.28243s0053, Bostr.28243s0056, Bostr.28243s0062, Bostr.28243s0064, Bostr.28243s0069, Bostr.28625s0007, Bostr.28625s0012, Bostr.28625s0017, Bostr.28625s0031, Bostr.28625s0032,
Bostr.28625s0033, Bostr.28625s0034, Bostr.28625s0036, Bostr.28625s0038, Bostr.28625s0040, Bostr.28625s0044, Bostr.28625s0050, Bostr.28625s0053, Bostr.28625s0061, Bostr.28625s0071, Bostr.28625s0075, Bostr.28625s0077, Bostr.28625s0078, Bostr.28625s0084, Bostr.28625s0086, Bostr.28625s0090, Bostr.28625s0091, Bostr.28625s0092, Bostr.28625s0095, Bostr.28625s0097, Bostr.28625s0098, Bostr.28625s0100, Bostr.28625s0111, Bostr.28625s0117, Bostr.28625s0118,
Bostr.28625s0127, Bostr.28625s0128, Bostr.28625s0133, Bostr.28625s0135, Bostr.28625s0136, Bostr.28625s0139, Bostr.28625s0148, Bostr.28625s0149, Bostr.28625s0152, Bostr.28625s0153, Bostr.28625s0156, Bostr.28625s0161, Bostr.28625s0174, Bostr.28625s0175, Bostr.28625s0180, Bostr.28625s0184, Bostr.28625s0188, Bostr.28625s0193, Bostr.28625s0205, Bostr.28625s0220, Bostr.28625s0223, Bostr.28625s0225, Bostr.28625s0234, Bostr.28625s0235, Bostr.28625s0236,
Bostr.28625s0238, Bostr.28625s0239, Bostr.28625s0244, Bostr.28625s0248, Bostr.28625s0253, Bostr.28625s0261, Bostr.28625s0264, Bostr.28625s0268, Bostr.28625s0291, Bostr.28625s0294, Bostr.28625s0295, Bostr.28625s0296, Bostr.28625s0302, Bostr.28625s0304, Bostr.28625s0309, Bostr.28625s0310, Bostr.28625s0312, Bostr.28625s0313, Bostr.28625s0314, Bostr.28625s0321, Bostr.28794s0005, Bostr.28794s0010, Bostr.28794s0012, Bostr.28794s0015, Bostr.28794s0016,
Bostr.28794s0019, Bostr.28794s0020, Bostr.28794s0021, Bostr.28794s0024, Bostr.28794s0026, Bostr.28794s0033, Bostr.28794s0034, Bostr.28794s0037, Bostr.2902s0001, Bostr.2902s0002, Bostr.2902s0005, Bostr.2902s0018, Bostr.2902s0019, Bostr.2902s0024, Bostr.2902s0026, Bostr.2902s0035, Bostr.2902s0039, Bostr.2902s0043, Bostr.2902s0050, Bostr.2902s0053, Bostr.2902s0057, Bostr.2902s0060, Bostr.2902s0062, Bostr.2902s0063, Bostr.2902s0064,
Bostr.2902s0075, Bostr.2902s0077, Bostr.2902s0085, Bostr.2902s0087, Bostr.2902s0089, Bostr.2902s0098, Bostr.2902s0102, Bostr.2902s0113, Bostr.2902s0115, Bostr.2902s0119, Bostr.2902s0120, Bostr.2902s0122, Bostr.2902s0126, Bostr.2902s0137, Bostr.2902s0138, Bostr.2902s0145, Bostr.2902s0146, Bostr.2902s0159, Bostr.2902s0160, Bostr.2902s0161, Bostr.2902s0181, Bostr.2902s0182, Bostr.2902s0185, Bostr.2902s0189, Bostr.2902s0190,
Bostr.2902s0192, Bostr.2902s0200, Bostr.2902s0212, Bostr.2902s0222, Bostr.2902s0234, Bostr.2902s0242, Bostr.2902s0243, Bostr.2902s0246, Bostr.2902s0247, Bostr.2902s0255, Bostr.2902s0270, Bostr.2902s0273, Bostr.2902s0278, Bostr.2902s0280, Bostr.2902s0291, Bostr.2902s0302, Bostr.2902s0305, Bostr.2902s0314, Bostr.2902s0329, Bostr.2902s0344, Bostr.2902s0358, Bostr.2902s0368, Bostr.2902s0370, Bostr.2902s0379, Bostr.2902s0382,
Bostr.2902s0385, Bostr.2902s0401, Bostr.29044s0019, Bostr.29044s0022, Bostr.29044s0028, Bostr.29044s0031, Bostr.29044s0035, Bostr.29044s0042, Bostr.29044s0043, Bostr.29044s0045, Bostr.29044s0050, Bostr.29044s0052, Bostr.29044s0064, Bostr.29044s0066, Bostr.29044s0071, Bostr.29044s0075, Bostr.29044s0076, Bostr.29044s0078, Bostr.29044s0084, Bostr.29044s0085, Bostr.29044s0086, Bostr.29044s0090, Bostr.29044s0097, Bostr.29044s0100, Bostr.29044s0101,
Bostr.29044s0102, Bostr.29044s0105, Bostr.29044s0107, Bostr.29044s0110, Bostr.29044s0111, Bostr.29044s0116, Bostr.29044s0118, Bostr.29044s0119, Bostr.29223s0004, Bostr.29223s0005, Bostr.29223s0016, Bostr.29223s0022, Bostr.29223s0049, Bostr.29223s0050, Bostr.29223s0055, Bostr.29223s0056, Bostr.29223s0060, Bostr.29223s0061, Bostr.29223s0064, Bostr.29223s0066, Bostr.29223s0068, Bostr.29223s0072, Bostr.29223s0073, Bostr.29223s0076, Bostr.29223s0084,
Bostr.29223s0091, Bostr.29223s0095, Bostr.29223s0096, Bostr.29223s0100, Bostr.29223s0103, Bostr.29223s0107, Bostr.29223s0119, Bostr.29223s0122, Bostr.29223s0131, Bostr.29223s0132, Bostr.29223s0133, Bostr.29223s0147, Bostr.29223s0157, Bostr.29223s0163, Bostr.29223s0167, Bostr.29223s0169, Bostr.29223s0178, Bostr.29223s0189, Bostr.29223s0190, Bostr.29223s0192, Bostr.29223s0193, Bostr.29223s0202, Bostr.29223s0204, Bostr.29223s0210, Bostr.29223s0211,
Bostr.29246s0002, Bostr.29246s0009, Bostr.29246s0014, Bostr.29246s0015, Bostr.29246s0019, Bostr.29246s0027, Bostr.29246s0032, Bostr.29246s0035, Bostr.29246s0047, Bostr.29268s0001, Bostr.29268s0004, Bostr.29344s0009, Bostr.29344s0011, Bostr.29344s0012, Bostr.29375s0001, Bostr.29505s0001, Bostr.29505s0012, Bostr.29505s0019, Bostr.29505s0022, Bostr.29505s0027, Bostr.29505s0035, Bostr.29505s0036, Bostr.29505s0037, Bostr.29505s0040, Bostr.29505s0041,
Bostr.29505s0042, Bostr.29514s0013, Bostr.29514s0019, Bostr.29514s0027, Bostr.29514s0037, Bostr.29514s0038, Bostr.29514s0050, Bostr.29514s0054, Bostr.29514s0057, Bostr.29827s0002, Bostr.29827s0007, Bostr.29827s0013, Bostr.29827s0014, Bostr.29827s0017, Bostr.29827s0021, Bostr.29827s0027, Bostr.29827s0028, Bostr.29827s0031, Bostr.29827s0032, Bostr.29827s0037, Bostr.29827s0043, Bostr.29827s0044, Bostr.29827s0048, Bostr.29827s0051, Bostr.29827s0053,
Bostr.29827s0065, Bostr.29827s0070, Bostr.29827s0073, Bostr.29827s0098, Bostr.29827s0113, Bostr.29827s0114, Bostr.29827s0117, Bostr.29827s0126, Bostr.29827s0133, Bostr.29827s0136, Bostr.29827s0139, Bostr.29827s0145, Bostr.29827s0146, Bostr.29827s0159, Bostr.29827s0160, Bostr.29827s0167, Bostr.29827s0169, Bostr.29827s0175, Bostr.29827s0180, Bostr.29827s0184, Bostr.29827s0186, Bostr.29827s0193, Bostr.29827s0196, Bostr.29827s0200, Bostr.29827s0201,
Bostr.29827s0203, Bostr.29827s0204, Bostr.29827s0209, Bostr.29827s0214, Bostr.29827s0216, Bostr.29827s0223, Bostr.29827s0224, Bostr.29827s0225, Bostr.29827s0226, Bostr.29827s0230, Bostr.29827s0236, Bostr.29827s0237, Bostr.29827s0242, Bostr.29827s0249, Bostr.29827s0253, Bostr.29827s0255, Bostr.29827s0256, Bostr.29827s0257, Bostr.29827s0270, Bostr.29827s0278, Bostr.29827s0283, Bostr.29827s0284, Bostr.29827s0288, Bostr.29827s0293, Bostr.2983s0004
